Ptpn23
Organism: Rattus norvegicus (translated from human by orthology)
Evidence: text mining, prediction, high-throughput screens or automatic expansion of pathway diagrams; not curated as such by hand
Identifier: F1M951

Text-mined or predicted regulation:
- Transcription factors without a cited paper, each regulates transcription of Ptpn23: A0A8I5ZMQ8, Egr1, Esr1, Ets1, Gata2, Hnf4a, Mitf, Tfap2c, Zfp263 [PAZAR, DoRothEA confidence D]; A6KC47, Mynn, Zfx [ReMap, DoRothEA confidence D]; E2f4 [ARACNe-GTEx, PAZAR, DoRothEA confidence D]